AGORA2 Achromobacter xylosoxidans ERR2221246: Thiamine metabolism
Organism: Achromobacter xylosoxidans ERR2221246
10 reactions and 16 genes.

1. 4-amino-5-hydroxymethyl-2-methylpyrimidine synthetase
   5-amino-1-(5-phospho-D-ribosyl)imidazole + H2O → 4-Amino-5-hydroxymethyl-2-methylpyrimidine + glycolaldehyde + 0.5 O2 + phosphate  (cytosol)
   Genes: ERR2221246.contigs.RAST.CDS.3251

2. hydroxymethylpyrimidine kinase (ATP), EC 2.7.1.49
   4-Amino-5-hydroxymethyl-2-methylpyrimidine + ATP → 4-Amino-2-methyl-5-phosphomethylpyrimidine + ADP + H+  (cytosol)
   Genes: ERR2221246.contigs.RAST.CDS.1452 or ERR2221246.contigs.RAST.CDS.63

3. phosphomethylpyrimidine kinase, EC 2.7.4.7
   4-Amino-2-methyl-5-phosphomethylpyrimidine + ATP → 2-Methyl-4-amino-5-hydroxymethylpyrimidine diphosphate + ADP  (cytosol)
   Genes: ERR2221246.contigs.RAST.CDS.63 or ERR2221246.contigs.RAST.CDS.1452

4. thiamine-phosphate diphosphorylase, EC 2.5.1.3
   2-Methyl-4-amino-5-hydroxymethylpyrimidine diphosphate + 4-Methyl-5-(2-phosphoethyl)-thiazole + H+ → Diphosphate + Thiamin monophosphate  (cytosol)
   Genes: ERR2221246.contigs.RAST.CDS.64

5. thiamine-phosphate kinase, EC 2.7.4.16
   ATP + Thiamin monophosphate → ADP + Thiamine diphosphate  (cytosol)
   Genes: ERR2221246.contigs.RAST.CDS.2773

6. 4-amino-2-methyl-5-phosphomethylpyrimidine synthetase
   5-amino-1-(5-phospho-D-ribosyl)imidazole + H2O + NAD+ → 4-Amino-2-methyl-5-phosphomethylpyrimidine + 2 Formate + 3 H+ + NADH  (cytosol)

7. Glycine oxidase, EC 1.4.3.19
   Glycine + O2 → Hydrogen peroxide + Iminoglycine  (cytosol)
   Genes: ERR2221246.contigs.RAST.CDS.442 or ERR2221246.contigs.RAST.CDS.1830

8. Glycine oxidase, EC 1.4.3.19, 1.4.3.3
   Glycine + H2O + O2 → glyoxylate + Hydrogen peroxide + Ammonium  (cytosol)
   Genes: ERR2221246.contigs.RAST.CDS.1830 or ERR2221246.contigs.RAST.CDS.442

9. hydroxyethylthiazole kinase, EC 2.7.1.50
   4-Methyl-5-(2-hydroxyethyl)-thiazole + ATP → 4-Methyl-5-(2-phosphoethyl)-thiazole + ADP + H+  (cytosol)
   Genes: ERR2221246.contigs.RAST.CDS.5169

10. thiazole phosphate synthesis
   ATP + L-cysteine + 1-deoxy-D-xylulose 5-phosphate + L-tyrosine → 4-Hydroxy-benzyl alcohol + 4-Methyl-5-(2-phosphoethyl)-thiazole + L-alanine + AMP + CO2 + H2O + H+ + Diphosphate  (cytosol)
   Genes: unknown gene and ERR2221246.contigs.RAST.CDS.1451 and ERR2221246.contigs.RAST.CDS.3247 and (ERR2221246.contigs.RAST.CDS.5815 or ERR2221246.contigs.RAST.CDS.5519 or ERR2221246.contigs.RAST.CDS.5837 or ERR2221246.contigs.RAST.CDS.3524 or ERR2221246.contigs.RAST.CDS.5953) and ERR2221246.contigs.RAST.CDS.1019 and unknown gene